Organism: Mesomycoplasma bovoculi M165/69. Proteins placed by automatic annotation (unreviewed entries).

Sub-pathway: sn-glycerol 3-phosphate from glycerol
Step 1 of 1: glycerol kinase (EC 2.7.1.30). Genes: glpK (MYB_02615, W5UTG7)
  glycerol + ATP = sn-glycerol 3-phosphate + ADP + H(+) [RHEA:21644]

Pathway: glycerol degradation via glycerol kinase pathway (polyol metabolism) in Mesomycoplasma bovoculi M165/69.
